Lyases: phosphorus-oxygen lyases (EC 4.6) in the metabolic network rhea_SALRD of Salinibacter ruber (strain DSM 13855 / M31)

- cyclic pyranopterin monophosphate synthase: (8S)-3',8-cyclo-7,8-dihydroguanosine 5'-triphosphate <=> cyclic pyranopterin phosphate + diphosphate [generic compartment 1]. Genes: SRU_1167. EC 4.6.1.17
- 2-C-methyl-D-erythritol 2,4-cyclodiphosphate synthase: CMP + 2-C-methyl-D-erythritol 2,4-cyclic diphosphate <=> 4-CDP-2-C-methyl-D-erythritol 2-phosphate [generic compartment 1]. Genes: SRU_1651. EC 4.6.1.12
